One subsystem of EMBL GEMs Salipiger mucosus DSM 16094, a genome-scale metabolic model of Salipiger mucosus DSM 16094: 3 reactions and 2 genes.
The model file names no subsystems; reactions are grouped by the subsystem or pathway that their identifiers have in BiGG, VMH, KEGG or MetaCyc, so a group may be only a fragment of its pathway.

- Farnesyl diphosphate + 7 Isopentenyl diphosphate → 7 Diphosphate + All trans Decaprenyl diphosphate in the cytosol. Decaprenyl synthase (EC 2.5.1.91), encoded by WP_020042312.1.
- Isopentenyl diphosphate + All trans Decaprenyl diphosphate → Diphosphate + Undecaprenyl diphosphate in the cytosol. Undecaprenyl-diphosphate synthase, encoded by WP_020042312.1.
- 2-C-methyl-D-erythritol 2,4-cyclodiphosphate + H+ → 1-hydroxy-2-methyl-2-(E)-butenyl 4-diphosphate + H2O in the cytosol. 2C-methyl-D-erythritol 2,4 cyclodiphosphate dehydratase, encoded by WP_020038769.1.

Genes: WP_020042312.1, WP_020038769.1

Subsystem: Polyprenyl Metabolism